A KEGG organism pathway
Organism: Pediculus humanus corporis (human body louse) (Eukaryotes > Animals > Insects > other Insecta)
Projected from a reference pathway through KEGG orthologs, so not all of it need apply to this organism.

Reaction sequence 1
1. Pantothenate => D-4'-Phosphopantothenate. ATP + Pantothenate <=> ADP + D-4'-Phosphopantothenate (R03018, EC 2.7.1.33). Catalysed by type II pantothenate kinase: Phum_PHUM171500.
2. D-4'-Phosphopantothenate => (R)-4'-Phosphopantothenoyl-L-cysteine. ATP + D-4'-Phosphopantothenate + L-Cysteine <=> AMP + Diphosphate + (R)-4'-Phosphopantothenoyl-L-cysteine (R04230, EC 6.3.2.51). Catalysed by phosphopantothenate---cysteine ligase (ATP): Phum_PHUM259630.
3. (R)-4'-Phosphopantothenoyl-L-cysteine => Pantetheine 4'-phosphate. (R)-4'-Phosphopantothenoyl-L-cysteine <=> Pantetheine 4'-phosphate + CO2 (R03269, EC 4.1.1.36). Catalysed by phosphopantothenoylcysteine decarboxylase: Phum_PHUM000270.
4. Pantetheine 4'-phosphate <=> Dephospho-CoA. ATP + Pantetheine 4'-phosphate <=> Diphosphate + Dephospho-CoA (R03035, EC 2.7.7.3). Catalysed by phosphopantetheine adenylyltransferase / dephospho-CoA kinase: Phum_PHUM004620.
5. Dephospho-CoA => CoA. ATP + Dephospho-CoA <=> ADP + CoA (R00130, EC 2.7.1.24). Catalysed by phosphopantetheine adenylyltransferase / dephospho-CoA kinase: Phum_PHUM004620.

Reaction sequence 2
1. Uracil <=> 5,6-Dihydrouracil. 5,6-Dihydrouracil + NADP+ <=> Uracil + NADPH + H+ (R00978, EC 1.3.1.2). Catalysed by dihydropyrimidine dehydrogenase (NADP+): Phum_PHUM424200.
2. 5,6-Dihydrouracil => 3-Ureidopropionate. 5,6-Dihydrouracil + H2O <=> 3-Ureidopropionate (R02269, EC 3.5.2.2). Catalysed by dihydropyrimidinase: Phum_PHUM513380.
3. 3-Ureidopropionate => beta-Alanine. 3-Ureidopropionate + H2O <=> beta-Alanine + CO2 + Ammonia (R00905, EC 3.5.1.6). Catalysed by beta-ureidopropionase: Phum_PHUM200820.
4. New starting compound: Thymine => (R)-5,6-Dihydrothymine. (R)-5,6-Dihydrothymine + NADP+ <=> Thymine + NADPH + H+ (R01415, EC 1.3.1.2). Catalysed by dihydropyrimidine dehydrogenase (NADP+): Phum_PHUM424200.
5. (R)-5,6-Dihydrothymine => (R)-3-Ureidoisobutyrate. (R)-5,6-Dihydrothymine + H2O <=> (R)-3-Ureidoisobutyrate (R03055, EC 3.5.2.2). Catalysed by dihydropyrimidinase: Phum_PHUM513380.
6. (R)-3-Ureidoisobutyrate => (R)-3-Amino-2-methylpropanoate. (R)-3-Ureidoisobutyrate + H2O <=> (R)-3-Amino-2-methylpropanoate + CO2 + Ammonia (R04666, EC 3.5.1.6). Catalysed by beta-ureidopropionase: Phum_PHUM200820.

Further reactions
L-Valine <=> 3-Methyl-2-oxobutanoic acid. L-Valine + 2-Oxoglutarate <=> 3-Methyl-2-oxobutanoic acid + L-Glutamate (R01214, EC 2.6.1.42). Catalysed by branched-chain amino acid aminotransferase: Phum_PHUM008320.
L-Aspartate => beta-Alanine. L-Aspartate <=> beta-Alanine + CO2 (R00489, EC 4.1.1.11). Catalysed by sulfinoalanine decarboxylase / aspartate 1-decarboxylase: Phum_PHUM361020, Phum_PHUM157900.
3-Aminopropanal => beta-Alanine. 3-Aminopropanal + NAD+ + H2O <=> beta-Alanine + NADH + H+ (R00904, EC 1.2.1.3). Catalysed by aldehyde dehydrogenase (NAD+): Phum_PHUM307790, Phum_PHUM222120.
CoA + Apo-[acyl-carrier protein] => Acyl-carrier protein + Adenosine 3',5'-bisphosphate. CoA + Apo-[acyl-carrier protein] <=> Adenosine 3',5'-bisphosphate + Acyl-carrier protein (R01625, EC 2.7.8.-). Catalysed by 4'-phosphopantetheinyl transferase: Phum_PHUM259610.
Pantetheine => Pantetheine 4'-phosphate. ATP + Pantetheine <=> ADP + Pantetheine 4'-phosphate (R02971, EC 2.7.1.33). Catalysed by type II pantothenate kinase: Phum_PHUM171500.
N-((R)-Pantothenoyl)-L-cysteine => (R)-4'-Phosphopantothenoyl-L-cysteine. ATP + N-((R)-Pantothenoyl)-L-cysteine <=> ADP + (R)-4'-Phosphopantothenoyl-L-cysteine (R04391, EC 2.7.1.33). Catalysed by type II pantothenate kinase: Phum_PHUM171500.

The pathway described above: Pantothenate and CoA biosynthesis - Pediculus humanus corporis (human body louse)
KEGG pathway phu00770
Class: Metabolism > Metabolism of cofactors and vitamins

Modules complete in this genome
Pyrimidine degradation, uracil => beta-alanine, thymine => 3-aminoisobutanoate (M00046)
Coenzyme A biosynthesis, pantothenate => CoA (M00120)
